A KEGG organism pathway
Organism: Vibrio sinaloensis (Prokaryotes > Bacteria > other Gammaproteobacteria > Vibrio)
Genes are placed on KEGG's reference pathway by orthology. The organism may not use every step.
Only part of this genome's gene assignments is listed here.

Interactions and regulation (reference wiring, genes placed by orthology)
  Key: -> activation, -| inhibition, => induced expression, =| repressed expression, --- binding, -+- dissociation, ..> indirect effect, -/- lost interaction, ... state change.
  beta-Lactam antibiotics -| MTO69_01020 [mrcA]; mrdA; MTO69_02680 [ftsI]; the complex of vexH/MTO69_13220 [acrB] + tolC
  beta-Lactam antibiotics -> oppB group (oppB, oppC, oppF, MTO69_04925 [oppA], MTO69_04940 [oppD]) (indirect effect)
  oppB group -> nagZ (indirect effect)
  MTO69_13210 [acrR] =| vexH/MTO69_13220 [acrB]

Genes
  nagZ (MTO69_10965): beta-N-acetylhexosaminidase [K01207; EC 3.2.1.52]
  MTO69_02680: penicillin-binding transpeptidase domain-containing protein [K03587; EC 3.4.16.4]
  MTO69_01020: PBP1A family penicillin-binding protein [K05366; EC 2.4.99.28, 3.4.16.4]
  mrdA (MTO69_03415): penicillin-binding protein 2 [K05515; EC 3.4.16.4]
  oppF (MTO69_04945): murein tripeptide/oligopeptide ABC transporter ATP binding protein OppF [K10823]
  tolC (MTO69_02550): outer membrane channel protein TolC [K12340]
  MTO69_04925: ABC transporter substrate-binding protein [K15580]
  oppB (MTO69_04930): oligopeptide ABC transporter permease OppB [K15581]
  oppC (MTO69_04935): oligopeptide ABC transporter permease OppC [K15582]
  MTO69_04940: ABC transporter ATP-binding protein [K15583]
  MTO69_13210: TetR/AcrR family transcriptional regulator [K18136]
  vexH (MTO69_03365): vibriobactin export RND transporter permease subunit VexH [K18138]
  MTO69_13220: multidrug efflux RND transporter permease subunit [K18138]

The pathway described above: beta-Lactam resistance - Vibrio sinaloensis
KEGG pathway vsi01501
Class: Human Diseases > Drug resistance: antimicrobial
